Pentose phosphate pathway in Psychrobacter pasteurii

Class: Carbohydrate degradation. Proteins placed by automatic annotation (unreviewed entries).

Sub-pathway: D-ribose 5-phosphate from D-ribulose 5-phosphate (non-oxidative stage)
Step 1 of 1: ribose-5-phosphate isomerase (EC 5.3.1.6). Genes: rpiA (A1019T_02004, A0A1R4EHP8)
  aldehydo-D-ribose 5-phosphate = D-ribulose 5-phosphate [RHEA:14657]

Sub-pathway: D-glyceraldehyde 3-phosphate and beta-D-fructose 6-phosphate from D-ribose 5-phosphate and D-xylulose 5-phosphate (non-oxidative stage)
Step 2 of 3: transaldolase (EC 2.2.1.2). Genes: tal (A1019T_01222, A0A1R4EFL0)
  D-sedoheptulose 7-phosphate + D-glyceraldehyde 3-phosphate = D-erythrose 4-phosphate + beta-D-fructose 6-phosphate [RHEA:17053]
